Organism: Flavobacterium luteum. Proteins placed by automatic annotation (unreviewed entries).

Sub-pathway: phosphatidylethanolamine from CDP-diacylglycerol
Step 2 of 2: phosphatidylserine decarboxylase (EC 4.1.1.65). Genes: psd (F6464_13365, A0A7J5A977)
  a 1,2-diacyl-sn-glycero-3-phospho-L-serine + H(+) = a 1,2-diacyl-sn-glycero-3-phosphoethanolamine + CO2 [RHEA:20828]

Pathway: phosphatidylethanolamine biosynthesis (phospholipid metabolism) in Flavobacterium luteum.
